MapMan bin: Protein modification > phosphorylation > atypical protein kinase (ABC1)
Species: Tripterygium wilfordii
Database: MapMan bin assignment (PLAZA 5.0)
Identifier: 18.4.22
Parent bin: Protein modification > phosphorylation

Genes assigned to this bin (17):
TWI09G1318, TWI09G1541, TWI18G0719, TWI32G0093, TWI32G0788, TWI34G0968, TWI38G0928, TWI38G1786, TWI39G1033, TWI59G1466, TWI63G0771, TWI63G0918, TWI63G0995, TWI63G1288, TWI73G1110, TWI74G1368, TWI77G0161
